IMP biosynthesis via salvage pathway in Cynoglossus semilaevis

Class: Purine metabolism. Proteins placed by automatic annotation (unreviewed entries).

Sub-pathway: IMP from AMP
Step 1 of 1: AMP deaminase (EC 3.5.4.6). Genes: ENSCSEG00000002666.1 (A0A3P8ULL5), ENSCSEG00000002328.1 (A0A3P8UME5), ENSCSEG00000003186.1 (A0A3P8USX5), ENSCSEG00000019461.1 (A0A3P8WSH1)
  AMP + H2O + H(+) = IMP + NH4(+) [RHEA:14777]

Sub-pathway: IMP from hypoxanthine
Step 1 of 1: hypoxanthine phosphoribosyltransferase (EC 2.4.2.8). Genes: ENSCSEG00000017952.1 (A0A3P8WRI1)
  IMP + diphosphate = hypoxanthine + 5-phospho-alpha-D-ribose 1-diphosphate [RHEA:17973]
Step 1 of 1: hypoxanthine phosphoribosyltransferase (EC 2.4.2.8). Genes: ENSCSEG00000005709.1 (A0A3P8V0J7)
  IMP + diphosphate = hypoxanthine + 5-phospho-alpha-D-ribose 1-diphosphate [RHEA:17973]
  GMP + diphosphate = guanine + 5-phospho-alpha-D-ribose 1-diphosphate [RHEA:25424]
Step 1 of 1: hypoxanthine phosphoribosyltransferase (EC 2.4.2.8). Genes: ENSCSEG00000017150.1 (A0A3P8WHB1)
  GMP + diphosphate = guanine + 5-phospho-alpha-D-ribose 1-diphosphate [RHEA:25424]
  IMP + diphosphate = hypoxanthine + 5-phospho-alpha-D-ribose 1-diphosphate [RHEA:17973]

Not placed at a step:
Other members. Genes: ENSCSEG00000006814.1 (A0A3P8VBM1)
